Organism: Cryobacterium luteum. Proteins placed by automatic annotation (unreviewed entries).

Sub-pathway: 5-phospho-alpha-D-ribose 1-diphosphate from D-ribose 5-phosphate (route I)
Step 1 of 1: ribose-phosphate diphosphokinase (EC 2.7.6.1). Genes: prs (E3O10_07040, A0A1H8IWV6)
  D-ribose 5-phosphate + ATP = 5-phospho-alpha-D-ribose 1-diphosphate + AMP + H(+) [RHEA:15609]

Pathway: 5-phospho-alpha-D-ribose 1-diphosphate biosynthesis (metabolic intermediate biosynthesis) in Cryobacterium luteum.
